Protein homeostasis > ubiquitin-proteasome system > membrane-associated protein degradation > ER-associated protein degradation (ERAD) > HRD1 E3 ubiquitin ligase complex > E3 ubiquitin ligase component HRD1
Cardamine hirsuta, MapMan bin assignment (PLAZA 5.0)

Identifier: 19.2.4.2.1.1
Parent bin: Protein homeostasis > ubiquitin-proteasome system > membrane-associated protein degradation > ER-associated protein degradation (ERAD) > HRD1 E3 ubiquitin ligase complex

Genes assigned to this bin (2):
- CARHR056530
- CARHR091250
